L-methionine biosynthesis via de novo pathway in Nocardia arthritidis

Class: Amino-acid biosynthesis. Proteins placed by automatic annotation (unreviewed entries).

Sub-pathway: L-homocysteine from O-succinyl-L-homoserine
Step 1 of 1. Genes: metZ (F5544_42555, A0A6G9YSM8)
  O-succinyl-L-homoserine + hydrogen sulfide = L-homocysteine + succinate [RHEA:27826]

Sub-pathway: L-homoserine from L-aspartate
Step 1 of 3: aspartate kinase (EC 2.7.2.4). Genes: F5544_01770 (A0A6G9Y5D3)
  L-aspartate + ATP = 4-phospho-L-aspartate + ADP [RHEA:23776]
Step 2 of 3: aspartate-semialdehyde dehydrogenase (EC 1.2.1.11). Genes: asd (F5544_01775, A0A6G9Y5B4)
  L-aspartate 4-semialdehyde + phosphate + NADP(+) = 4-phospho-L-aspartate + NADPH + H(+) [RHEA:24284]
Step 3 of 3: homoserine dehydrogenase (EC 1.1.1.3). Genes: F5544_07470 (A0A6G9Y859)
  L-homoserine + NAD(+) = L-aspartate 4-semialdehyde + NADH + H(+) [RHEA:15757]
  L-homoserine + NADP(+) = L-aspartate 4-semialdehyde + NADPH + H(+) [RHEA:15761]

Sub-pathway: L-methionine from L-homocysteine (MetE route)
Step 1 of 1: 5-methyltetrahydropteroyltriglutamate--homocysteine S-methyltransferase (EC 2.1.1.14). Genes: metE (F5544_34105, A0A6G9YNQ3)
  5-methyltetrahydropteroyltri-L-glutamate + L-homocysteine = tetrahydropteroyltri-L-glutamate + L-methionine [RHEA:21196]

Sub-pathway: L-methionine from L-homocysteine (MetH route)
Step 1 of 1: methionine synthase (EC 2.1.1.13). Genes: F5544_26785 (A0A6G9YJ41)
  (6S)-5-methyl-5,6,7,8-tetrahydrofolate + L-homocysteine = (6S)-5,6,7,8-tetrahydrofolate + L-methionine [RHEA:11172]

Sub-pathway: O-acetyl-L-homoserine from L-homoserine
Step 1 of 1: homoserine O-acetyltransferase (EC 2.3.1.31). Genes: metXA (F5544_06105, A0A6G9Y7D4)
  L-homoserine + acetyl-CoA = O-acetyl-L-homoserine + CoA [RHEA:13701]

Not placed at a step:
Other members. Genes: metE (F5544_41660, A0A6G9YSE6)
